Pathway: Cyanoamino acid metabolism - Marichromatium purpuratum
KEGG pathway mpur00460
Organism: Marichromatium purpuratum (Prokaryotes > Bacteria > other Gammaproteobacteria > Marichromatium)
Genes are placed on KEGG's reference pathway by orthology. The organism may not use every step.
Only part of this genome's gene assignments is listed here.
Class: Metabolism > Metabolism of other amino acids

## Reactions
  Glycine <=> L-Serine. 5,10-Methylenetetrahydrofolate + Glycine + H2O <=> Tetrahydrofolate + L-Serine (R00945, EC 2.1.2.1). Catalysed by glycine hydroxymethyltransferase: glyA (MARPU_05015), MARPU_10150.
